miR-381 (seed AUACAAG)
Canis lupus familiaris, TargetScanHuman 8.0

Members: cfa-miR-381 UAUACAAGGGCAAGCUCUCUGU

Method: default predictions from seed matches in 3' UTRs; a lower score predicts stronger repression; sites lie in this species' sequence aligned to the human 3' UTR, and genes are matched by the human symbol

Cumulative weighted context++ score -0.4 or lower (7):
CDCA3, EIF1, ID2, MORF4L2, SNX14, THAP1, TUSC3

Score from -0.4 to -0.2 (72):
ANO4, ARID4B, BCKDHB, BTBD1, CARMIL3, CLCF1, CLDN8, CNOT7, CRK, CTU2, CWC22, DCAF12, DNAJC27, DVL2, EN1, EPC1, EPS8, FGF16, FILIP1L, FYTTD1, GAD1, GOLM1, GRAMD4, GRM8, GTF2A1,
HBP1, HIGD1A, HOXA9, ID1, ITGB1BP2, KCNE3, LMO3, LURAP1L, LZTS2, MED6, MITF, NDUFAB1, NFKBIA, NHLH2, NSMCE4A, NTN4, PARD6B, PDAP1, PNRC1, PPM1D, PPP1R14C, PPP2R5E, PRDM12, PSIP1, RAB2A,
RALB, RAP2C, RP1-170O19.20, RP11-47I22.4, RPL22, SENP6, SEPHS1, SP5, SPTSSA, TM4SF1, TMEM168, TP53BP1, TRIM63, USP1, VAMP1, VASH2, VSNL1, YTHDC1, ZBTB22, ZFAND3, ZFPM2, ZNF521

Score weaker than -0.2, or not scored (750):
SCX, HMGB1, C3orf70, CYFIP1, THRB, XKR7, SIK2, KIF11, NAMPT, DIO2, RIMKLB, LRRC4, SPRY4, NRF1, MTMR12, SRSF1, NBEAL1, FABP3, YY1, RAPGEFL1, VCPIP1, DDHD1, NPR3, CEP41, GDF11,
MEX3A, GJA9, WNT5A, RAB30, QTMAN, HCFC2, SHANK2, RIMBP3, EML5, VCAN, TET3, MTF1, HOXD12, NR2C2, SNX29, CSRNP3, SLC71A1, FAT3, ZBTB38, XPO7, TAOK1, RNF152, HEATR5A, PCDH7, TBC1D2B,
ELOVL2, PPP1R3F, ACSL3, TRPM7, GABRG1, PLXNA4, SRSF10, AP1AR, KLF10, CLSPN, IPO7, LHX5, JPH3, KCTD15, CHD1, ADGRL1, TMEM170B, SLC41A1, CCNT1, TLN2, VLDLR, PRPF8, KIF20B, SMARCA5, ARHGAP20,
APBA1, NCOA2, AZIN1, VCL, PRKD3, PRR12, FBXL3, PPM1A, COL11A1, EBF1, NBR1, BIRC6, NFYB, TCF3, SLC35F5, TRPC4, ATRN, LARP1, RIT1, TYRO3, AFAP1, SLK, CLDN1, ZNF592, TM7SF3,
PHF2, KDSR, NLK, SLC4A4, ZNF652, RPRD1A, F3, RHOH, TMEM106B, MFN1, FAM117A, PAN3, NOL4, STK40, HIP1, HNRNPA1, NRP2, GRIN2A, ZNF740, FNBP1, CHMP1B, KDM2B, DAGLA, LRIG2, SNAP25,
SLC30A4, CGGBP1, RPS6KA3, ZMYM6, DDX6, ZNF292, FOSL2, CLCN5, MMGT1, KDM7A, CHD4, AGO3, ACTR3, PCYOX1, CREBZF, RBM12B, ZNF532, FSD1L, AKNA, ADAMTSL1, SEPTIN11, ST8SIA2, PHF21A, LRRC1, RHBDD2,
ESRP1, TMEM259, IER5, JAK2, KIAA2018, MXI1, EFS, SP1, OSBPL3, WWC1, CRTC3, ESR1, PHACTR4, KCTD3, NAA50, RC3H1, RRAS2, CUL3, SLC25A53, ERF, UNC5D, PCDH8, FAXC, POU3F3, RAB11FIP2,
SELENOK, RNF111, CTBP2, ITM2B, PLEKHA6, HMGXB4, ATP6V0A2, RNF2, PNN, KCNH5, DLC1, NOP9, ZFYVE21, RFX3, CHIC2, PAPPA, NRXN1, RNF149, KAT6B, RNF217, HIPK2, KRAS, GAS1, C18orf25, SOCS5,
SMOC1, RAP1GDS1, PTMS, ZDHHC2, LEPROTL1, NR3C1, CADM1, TM9SF2, C4orf32, GRIA1, FOXP2, SDC2, RELCH, COL13A1, RPRD1B, AC012215.1, UBR1, EPB41L1, HMGCR, CPNE2, PAICS, FA2H, NR5A2, RNF144A, DNAL1,
SLC6A17, KIN, TUT4, PRKG1, LIPG, SLC18A2, LANCL3, CSNK2A1, C10orf12, ETS1, NRXN3, UBE4A, UNC79, TGFB3, BRD4, CUX2, CACNA1C, MR1, C16orf52, DOCK11, LRP6, EIF4A1, TSC22D1, CHST14, RAD51L3-RFFL,
NASP, PPP1R10, PI15, HOOK3, DCLK3, CHTOP, TRERF1, TMEM39A, RALGPS1, HNRNPR, UBN1, STOX2, JAG2, TCERG1, CDC73, HCN1, RYBP, UBE3A, AMER2, GNB4, LZIC, TNS1, GOLGA1, FOXJ3, STT3A,
DDR2, CCNY, ZNF384, PRRC2A, PEX13, CHD9, STK4, DCBLD2, VCAM1, USP46, HAT1, IL1RAPL1, GRIN2B, SOX4, EMP2, SUB1, FAM199X, CLIP3, ARFGEF3, HNRNPD, TEAD1, ANO1, TSC22D2, KDM5B, THBS1,
C11orf84, PPP6C, PSD3, HACE1, WNT2B, ZDHHC23, ADGRA3, RCAN2, MYCBP2, EIF3A, AGFG1, ZMYND11, ACVR2B, SH3BP5, FGF7, BTF3L4, TENM1, IL5RA, LPCAT3, PCNP, NEXMIF, CTNNA2, ASPHD2, HOXA13, SLC6A8,
RFFL, UBE2B, FBXO45, PDS5B, TVP23B, FGFR2, CLOCK, SNRK, PDE10A, CNKSR3, GOLGA2, GFRA1, DCC, SEMA6D, SUV420H1, LRP12, SBNO1, OSBP, ARAP2, PDGFC, WASF3, TRIO, SRSF9, DAG1, CREB1,
EEA1, BMPER, NUDT4, MLLT6, PHIP, PDCL, FYN, RIMBP3C, MARCKS, ST6GAL2, PALS2, FAM222A, FGF1, KCNE4, LRRTM3, HECTD1, EIF2B5, MXD1, HMGN2, PPP4R3B, NUFIP2, MEIS2, ANKRD50, UNC119B, HCN4,
MAP4, ABI3BP, RNF40, SCIN, GABRB3, SMIM14, SLC34A2, SP9, MGA, SIRPA, MTSS1, DHX40, HACD2, MAVS, TBC1D15, REL, RBFOX2, SNX27, BTG1, NHS, MIER1, DLAT, DPP8, DEK, SLC44A1,
PFKFB3, TIAL1, PDE1C, FKBP5, NCAM2, CNNM4, CAND1, SNX9, C1orf35, INSIG1, ESS2, EIF4G3, MYCBP, RNF11, TNS3, SUV39H2, RNF24, ATXN7L1, PPP1CB, PTBP3, RIMBP3B, SUGT1, BHLHE40, TENT5A, ELF2,
AOX1P, CCNA2, CCAR2, SUV39H1, FLJ27365, PBX1, NKX2-8, EIF5B, WEE1, NSD1, FZD3, CBL, FAM184B, MMP24, TXNDC5, SYVN1, HOXC8, ZBTB39, HIATL1, SERTAD4, BAMBI, ANKHD1, VPS29, ZBTB14, ITGAD,
NFASC, RAP1A, CMTM4, HIPK1, UBR5, GREB1, RNF34, DOT1L, MAML2, GABRE, DIP2B, TANC2, CRISPLD1, SOX2, IRF4, KANSL1, PATL1, FRS2, BDNF, UBE2E2, SLITRK3, EPHB4, SCAI, TFAP2B, DCUN1D3,
MSANTD4, SKIL, RETREG3, LRFN1, CHD2, RRAGD, FSTL1, DKK3, NUCKS1, RHOQ, TASOR, KMT2E, CECR2, CXXC4, PRMT6, AFF4, NUDT11, SAMD12, ADNP, RAB11B, DR1, KLF7, SLC38A1, EML1, PDS5A,
MAP3K2, BCL11B, FLRT3, ZBTB16, AGPAT3, PPP1R2, GDAP2, ASXL2, MSRB3, EXOSC7, TAFA5, LARP4B, GFPT2, ROCK2, GDPD1, IREB2, KCTD12, DLGAP2, LIG3, DGKH, MN1, IDS, KPNA6, ORC4, AMOTL1,
NFATC2, STK38L, SP2, TM4SF4, PAPOLG, ANKRD12, SETX, HIC1, GLS, IFITM10, AAK1, RASA1, UBE2F, ARHGAP35, POU4F1, SYNGR3, GPC6, BNC1, MAD2L1, RBPJ, MINDY3, PCSK2, OTUD3, CXorf23, MED14,
IRS1, UBE2W, BCL2L11, ST6GALNAC3, ARHGAP24, SMO, ZMYM4, MALT1, SPPL3, ASF1B, VCF2, SORL1, PM20D2, NFAT5, CDC37L1, ARIH1, QSER1, SLC25A16, GRHL3, ACBD5, KLF12, MBNL1, GRM5, RPL35A, DCAF7,
NACC2, SLAIN2, SH3PXD2A, STRBP, VAPA, DCAF10, SPRY3, RRN3, SPRY1, CORO1C, GATAD2A, PIWIL2, EPN2, LRRC58, KCNJ3, CCND2, KIAA0947, USP34, FRMD4B, SYT11, CNOT2, VAV3, DENND2B, MARK1, WAC,
ITCH, ATP2A2, GRK5, EDEM3, BMPR1A, RFX1, NBEA, KLF3, RNF125, NKRF, PPM1L, MAN1A2, IQSEC2, TMEM68, ERBB4, TPD52, RNF114, RAB21, MARCHF6, XPR1, SFRP2, SP8, RAB39B, MTDH, SALL1,
R3HDM1, STK24, CREBRF, STX7, CILK1, PRICKLE1, CDC42BPA, TAF1, NT5DC4, RASGEF1A, ELK4, HMBOX1, C15orf61, NPAT, AKAP12, KCNQ3, UBXN7, GAPVD1, JPH1, SBF2, FSCN1, BTBD7, CREBBP, PPAP2B, GAS2,
CTDP1, RSF1, CNBP, DENND4C, SPAST, ROCK1, ELOVL7, AFF3, APC, MSL2, ADAMTS3, EPB41, APPL1, APP, RBM24, GPRIN3, PURB, SLC8A1, KHDRBS1, APPBP2, CBX8, CEP76, HMGB2, MARCHF1, ZFHX3,
MAGI1, FOXD3, PRPF38B, MDFIC, TTBK2, SCAF8, RAB11FIP1, RORB, COL3A1, SCAMP1, DCUN1D1, G3BP1, SRGAP2, PRICKLE2, ZNF236, MAFG, CSTF2, PLEKHG5, RNF216, ANK3, ITGA6, TECTB, ZC3H11A, MNX1, AFF1,
SPRED1, MMAB, ZBTB20, MED13L, ABRAXAS1, CBX5, MED13, RRP15, JADE2, SH3GLB2, BAZ1B, WAPL, ZC3H4, GRHL1, EIF4G2, UBXN2B, NKX6-1, IMPACT, SATB1, TAF4B, STAT3, PSD2, NFIA, NCKAP1, KIAA1430,
CYP7B1, MCC, ARHGEF33, PEX5L, ZNF319, LCOR, SLMAP, CASD1, RAB6B, POFUT4, GTF2I, PKIA, RAB10, NEUROD1, PPP2R2C, ATAD5, SORBS1, R3HDM2, SGTB, FAM216A, KIF1B, PVRL1, GTF2E1, KPNA3, AC074091.13
